Protein translocation > chloroplast > inner envelope Sec2 post-import insertion system
Arabidopsis thaliana, MapMan bin assignment (Mercator4 X4, Ensembl Plants 39)

Identifier: 23.1.4
Parent bin: Protein translocation > chloroplast
Child terms with annotated genes: Protein translocation > chloroplast > inner envelope Sec2 post-import insertion system > SecA2 component (1); Protein translocation > chloroplast > inner envelope Sec2 post-import insertion system > SecE2 component (1)

Protein translocation > chloroplast > inner envelope Sec2 post-import insertion system > SecA2 component (1):
- SECA2 (Preprotein translocase SecA family protein)

Protein translocation > chloroplast > inner envelope Sec2 post-import insertion system > SecE2 component (1):
AT4G38490
